A KEGG organism pathway
Organism: Salinicola sp. JS01 (Prokaryotes > Bacteria > other Gammaproteobacteria > Salinicola)
Genes are placed on KEGG's reference pathway by orthology. The organism may not use every step.

## Reactions
3-Oxopropanoate => Acetyl-CoA. 3-Oxopropanoate + CoA + NAD+ <=> Acetyl-CoA + CO2 + NADH + H+ (R00705, EC 1.2.1.18, 1.2.1.27). Catalysed by malonate-semialdehyde dehydrogenase (acetylating) / methylmalonate-semialdehyde dehydrogenase: QO259_19240, QO259_13645.
3-Oxopropanoate => Acetyl-CoA. 3-Oxopropanoate + CoA + NADP+ <=> Acetyl-CoA + CO2 + NADPH + H+ (R00706, EC 1.2.1.18). Catalysed by malonate-semialdehyde dehydrogenase (acetylating) / methylmalonate-semialdehyde dehydrogenase: QO259_19240, QO259_13645.
Oxaloacetate + Propanoyl-CoA <=> 2-Methylcitrate. 2-Methylcitrate + CoA <=> Propanoyl-CoA + Oxaloacetate + H2O (R00931, EC 2.3.3.5). Catalysed by 2-methylcitrate synthase: prpC (QO259_06685).
2-Methylcitrate => (Z)-But-2-ene-1,2,3-tricarboxylate. 2-Methylcitrate <=> (Z)-But-2-ene-1,2,3-tricarboxylate + H2O (R04424, EC 4.2.1.79). Catalysed by 2-methylcitrate dehydratase: prpD (QO259_06690).
(Z)-But-2-ene-1,2,3-tricarboxylate <=> (2S,3R)-3-Hydroxybutane-1,2,3-tricarboxylate. (2S,3R)-3-Hydroxybutane-1,2,3-tricarboxylate <=> (Z)-But-2-ene-1,2,3-tricarboxylate + H2O (R04425, EC 4.2.1.99). Catalysed by aconitate hydratase 2 / 2-methylisocitrate dehydratase: acnB (QO259_09345).
(2S,3R)-3-Hydroxybutane-1,2,3-tricarboxylate <=> Succinate. (2S,3R)-3-Hydroxybutane-1,2,3-tricarboxylate <=> Pyruvate + Succinate (R00409, EC 4.1.3.30). Catalysed by methylisocitrate lyase: prpB (QO259_06680).
Propanoyl-CoA <=> Propionyladenylate. Propionyladenylate + CoA <=> AMP + Propanoyl-CoA (R00926, EC 6.2.1.1, 6.2.1.17). Catalysed by acetyl-CoA synthetase: QO259_18440, QO259_18485, acs (QO259_04135); propionyl-CoA synthetase: QO259_16315.
Propionyladenylate <=> Propanoate. ATP + Propanoate <=> Diphosphate + Propionyladenylate (R01354, EC 6.2.1.1, 6.2.1.17). Catalysed by acetyl-CoA synthetase: QO259_18440, QO259_18485, acs; propionyl-CoA synthetase: QO259_16315.
Propanoate <=> Propanoyl-CoA. ATP + Propanoate + CoA <=> ADP + Orthophosphate + Propanoyl-CoA (R00920, EC 6.2.1.13). Catalysed by acetate---CoA ligase (ADP-forming): QO259_02560.
Thiamin diphosphate + 2-Oxobutanoate => 2-(alpha-Hydroxypropyl)thiamine diphosphate. 2-Oxobutanoate + Thiamin diphosphate <=> 2-(alpha-Hydroxypropyl)thiamine diphosphate + CO2 (R10996, EC 1.2.4.4). Catalysed by 2-oxoisovalerate dehydrogenase E1 component subunit alpha: QO259_18420; 2-oxoisovalerate dehydrogenase E1 component subunit beta: QO259_18415.
2-(alpha-Hydroxypropyl)thiamine diphosphate + Enzyme N6-(lipoyl)lysine <=> Enzyme N6-(S-propyldihydrolipoyl)lysine + Thiamin diphosphate (R10997, EC 1.2.4.4). Catalysed by 2-oxoisovalerate dehydrogenase E1 component subunit alpha: QO259_18420; 2-oxoisovalerate dehydrogenase E1 component subunit beta: QO259_18415.
Enzyme N6-(S-propyldihydrolipoyl)lysine => Enzyme N6-(dihydrolipoyl)lysine + Propanoyl-CoA. Propanoyl-CoA + Enzyme N6-(dihydrolipoyl)lysine <=> CoA + Enzyme N6-(S-propyldihydrolipoyl)lysine (R10998, EC 2.3.1.168). Catalysed by 2-oxoisovalerate dehydrogenase E2 component (dihydrolipoyl transacylase): QO259_18410.
Enzyme N6-(dihydrolipoyl)lysine => Enzyme N6-(lipoyl)lysine. Enzyme N6-(dihydrolipoyl)lysine + NAD+ <=> Enzyme N6-(lipoyl)lysine + NADH + H+ (R07618, EC 1.8.1.4). Catalysed by dihydrolipoyl dehydrogenase: lpdA (QO259_11605).
Propenoyl-CoA => Propanoyl-CoA. Propanoyl-CoA + NADP+ <=> Propenoyl-CoA + NADPH + H+ (R00919, EC 1.3.1.-). Catalysed by acrylyl-CoA reductase (NADPH): QO259_00810, QO259_09820.
Acetyl-CoA => Malonyl-CoA. ATP + Acetyl-CoA + HCO3- <=> ADP + Orthophosphate + Malonyl-CoA (R00742, EC 6.4.1.2). Catalysed by acetyl-CoA carboxylase, biotin carboxylase subunit: accC (QO259_05800); acetyl-CoA carboxylase carboxyl transferase subunit alpha: QO259_14405; acetyl-CoA carboxylase carboxyl transferase subunit beta: accD (QO259_10770); acetyl-CoA carboxylase biotin carboxyl carrier protein: accB (QO259_05805).
Malonyl-CoA => Acetyl-CoA. Malonyl-CoA <=> Acetyl-CoA + CO2 (R00233, EC 4.1.1.9). Catalysed by malonyl-CoA decarboxylase: QO259_12950.
(S)-Methylmalonate semialdehyde => Propanoyl-CoA. (S)-Methylmalonate semialdehyde + CoA + NAD+ <=> Propanoyl-CoA + CO2 + NADH + H+ (R00935, EC 1.2.1.27). Catalysed by malonate-semialdehyde dehydrogenase (acetylating) / methylmalonate-semialdehyde dehydrogenase: QO259_19240, QO259_13645.
Succinate <=> Succinyl-CoA. ATP + Succinate + CoA <=> ADP + Orthophosphate + Succinyl-CoA (R00405, EC 6.2.1.5). Catalysed by succinyl-CoA synthetase alpha subunit: sucD (QO259_11595); succinyl-CoA synthetase beta subunit: sucC (QO259_11600).

## Compounds on the reference map, across all species
Acetyl-CoA; Succinate; Thiamin diphosphate; Malonyl-CoA; Succinyl-CoA; beta-Alanine; Propanoyl-CoA; 2-Oxobutanoate; Glycerone phosphate; Propanoate; (S)-Lactate; 3-Oxopropanoate; (S)-Lactaldehyde; Propanal; Acrylic acid; Methylglyoxal; Propane-1,2-diol; (S)-Methylmalonyl-CoA; Propynoate; Lactoyl-CoA; Propenoyl-CoA; 3-Hydroxypropanoate; (R)-Methylmalonyl-CoA; Methylmalonate; 2-Methylcitrate; beta-Alanyl-CoA; Propanoyl phosphate; (Z)-But-2-ene-1,2,3-tricarboxylate; (2S,3R)-3-Hydroxybutane-1,2,3-tricarboxylate; Hydroxyacetone; 3-Hydroxypropionyl-CoA; Propane-1-ol; Propionyladenylate; 2-Hydroxybutanoic acid; 3-Oxopropionyl-CoA; (S)-Methylmalonate semialdehyde; Enzyme N6-(lipoyl)lysine; Enzyme N6-(dihydrolipoyl)lysine; 2-(alpha-Hydroxypropyl)thiamine diphosphate; Enzyme N6-(S-propyldihydrolipoyl)lysine; 2-Methyl-trans-aconitate

The pathway described above: Propanoate metabolism - Salinicola sp. JS01
KEGG pathway sajs00640
Class: Metabolism > Carbohydrate metabolism

## Modules complete in this genome
Methylcitrate cycle (M00982)

## Related pathways
Glycolysis / Gluconeogenesis; Citrate cycle (TCA cycle); Glycine, serine and threonine metabolism; Cysteine and methionine metabolism; Valine, leucine and isoleucine degradation; beta-Alanine metabolism; Pyruvate metabolism; C5-Branched dibasic acid metabolism; Pantothenate and CoA biosynthesis
